One subsystem of EMBL GEMs Turicella otitidis ATCC 51513, a genome-scale metabolic model of Turicella otitidis ATCC 51513: 12 reactions and 14 genes.
The model file names no subsystems; reactions are grouped by the subsystem or pathway that their identifiers have in BiGG, VMH, KEGG or MetaCyc, so a group may be only a fragment of its pathway.

1. Aspartate kinase, EC 2.7.2.4
   L-Aspartate + ATP <-> 4-Phospho-L-aspartate + ADP  (cytosol)
   Genes: WP_004601182.1

2. Aspartate-semialdehyde dehydrogenase, EC 1.2.1.11
   L-Aspartate 4-semialdehyde + NADP+ + Phosphate <-> 4-Phospho-L-aspartate + H+ + NADPH  (cytosol)
   Genes: WP_004601181.1

3. Homoserine dehydrogenase (NADPH), EC 1.1.1.3
   L-Homoserine + NADP+ <-> L-Aspartate 4-semialdehyde + H+ + NADPH  (cytosol)
   Genes: WP_004600812.1

4. Dihydrodipicolinate synthase
   L-Aspartate 4-semialdehyde + Pyruvate -> 2,3-Dihydrodipicolinate + H+ + 2 H2O  (cytosol)
   Genes: WP_004601821.1

5. Dihydrodipicolinate reductase (NADPH), EC 1.3.1.26
   2,3-Dihydrodipicolinate + H+ + NADPH -> NADP+ + 2,3,4,5-Tetrahydrodipicolinate  (cytosol)
   Genes: WP_004599975.1

6. Tetrahydrodipicolinate succinylase, EC 2.3.1.117
   H2O + Succinyl-CoA + 2,3,4,5-Tetrahydrodipicolinate -> CoA + N-Succinyl-2-L-amino-6-oxoheptanedioate  (cytosol)
   Genes: WP_004600863.1

7. Succinyldiaminopimelate transaminase, EC 2.6.1.17
   2-Oxoglutarate + N-Succinyl-LL-2,6-diaminoheptanedioate <-> L-Glutamate + N-Succinyl-2-L-amino-6-oxoheptanedioate  (cytosol)
   Genes: WP_004600693.1 or WP_004600865.1

8. Homoserine kinase, EC 2.7.1.39
   ATP + L-Homoserine -> ADP + H+ + O-Phospho-L-homoserine  (cytosol)
   Genes: WP_004600811.1

9. Threonine synthase, EC 4.2.3.1
   H2O + O-Phospho-L-homoserine -> Phosphate + L-Threonine  (cytosol)
   Genes: WP_004600196.1

10. Succinyl-diaminopimelate desuccinylase, EC 3.5.1.18
   H2O + N-Succinyl-LL-2,6-diaminoheptanedioate -> LL-2,6-Diaminoheptanedioate + Succinate  (cytosol)
   Genes: WP_004600219.1 or WP_004600861.1

11. Diaminopimelate epimerase, EC 5.1.1.7
   LL-2,6-Diaminoheptanedioate <-> Meso-2,6-Diaminoheptanedioate  (cytosol)
   Genes: WP_004599950.1

12. Diaminopimelate decarboxylase, EC 4.1.1.20
   Meso-2,6-Diaminoheptanedioate + H+ -> CO2 + L-Lysine  (cytosol)
   Genes: WP_004600813.1

Subsystem: Threonine and Lysine Metabolism